Organism: Nitrosomonas communis. Proteins placed by automatic annotation (unreviewed entries).

Sub-pathway: AMP from IMP
Step 1 of 2: adenylosuccinate synthase (EC 6.3.4.4). Genes: purA (AAW31_05485, A0A0F7KEZ2), purA (SAMN05421863_101068, A0A1I4MKT4)
  IMP + L-aspartate + GTP = N(6)-(1,2-dicarboxyethyl)-AMP + GDP + phosphate + 2 H(+) [RHEA:15753]
Step 2 of 2: adenylosuccinate lyase (EC 4.3.2.2). Genes: SAMN05421863_103127 (A0A1I4R9H9)
  N(6)-(1,2-dicarboxyethyl)-AMP = fumarate + AMP [RHEA:16853]
  (2S)-2-[5-amino-1-(5-phospho-beta-D-ribosyl)imidazole-4-carboxamido]succinate = 5-amino-1-(5-phospho-beta-D-ribosyl)imidazole-4-carboxamide + fumarate [RHEA:23920]
Step 2 of 2: adenylosuccinate lyase (EC 4.3.2.2). Genes: AAW31_14650 (A0A0F7KGU2)
  (2S)-2-[5-amino-1-(5-phospho-beta-D-ribosyl)imidazole-4-carboxamido]succinate = 5-amino-1-(5-phospho-beta-D-ribosyl)imidazole-4-carboxamide + fumarate [RHEA:23920]
  N(6)-(1,2-dicarboxyethyl)-AMP = fumarate + AMP [RHEA:16853]

Pathway: AMP biosynthesis via de novo pathway (purine metabolism) in Nitrosomonas communis.
